One subsystem of EMBL GEMs Thermosulfurimonas dismutans S95, a genome-scale metabolic model of Thermosulfurimonas dismutans S95: 50 reactions and 19 genes.
The model file names no subsystems; reactions are grouped by the subsystem or pathway that their identifiers have in BiGG, VMH, KEGG or MetaCyc, so a group may be only a fragment of its pathway.

- D-Arabinose 5-phosphate + H2O + Phosphoenolpyruvate => 3-Deoxy-D-manno-octulosonate 8-phosphate + Phosphate in the cytosol. 3-deoxy -D-manno-octulosonic -acid 8-phosphate synthase (EC 2.5.1.55), encoded by WP_068669631.1.
- H2O + 3-Deoxy-D-manno-octulosonate 8-phosphate => 3-Deoxy-D-manno-2-octulosonate + Phosphate in the cytosol. 3-deoxy-manno-octulosonate-8-phosphatase (EC 3.1.3.45), no gene assigned.
- CTP + 3-Deoxy-D-manno-2-octulosonate => CMP-3-deoxy-D-manno-octulosonate + Diphosphate in the cytosol. 3-deoxy-manno-octulosonate cytidylyltransferase (EC 2.7.7.38), encoded by WP_068670637.1.
- CMP-3-deoxy-D-manno-octulosonate + 2,3,2'3'-Tetrakis(beta-hydroxymyristoyl)-D-glucosaminyl-1,6-beta-D-glucosamine 1,4'-bisphosphate => CMP + H+ + KDO-lipid IV(A) in the cytosol. 3-deoxy-D-manno-octulosonic acid transferase (EC 2.4.99.12), encoded by WP_084270992.1.
- CMP-3-deoxy-D-manno-octulosonate + KDO-lipid IV(A) => CMP + H+ + KDO(2)-lipid IV(A) in the cytosol. 3-deoxy-D-manno-octulosonic acid transferase (EC 2.4.99.13), encoded by WP_084270992.1.
- Dodecanoyl-ACP (n-C12:0ACP) + KDO(2)-lipid IV(A) => Acyl carrier protein + KDO(2)-lipid IV(A) with laurate in the cytosol. Endotoxin Synthesis (lauroyl transferase) (EC 2.3.1.241), no gene assigned.
- (R)-3-Hydroxytetradecanoyl-[acyl-carrier protein] + UDP-N-acetyl-D-glucosamine <=> Acyl carrier protein + UDP-3-O-(3-hydroxytetradecanoyl)-N-acetylglucosamine in the cytosol. UDP-N-acetylglucosamine acyltransferase (EC 2.3.1.129), encoded by WP_068671091.1 or (WP_068668330.1 and WP_068671091.1).
- (R)-3-Hydroxytetradecanoyl-[acyl-carrier protein] + UDP-2-N-acetylglucose-2,3-diamine <=> Acyl carrier protein + H+ + UDP-3-N-(3-hydroxytetradecanoyl)-2-N-acetylglucosediamine in the cytosol. UDP-2-N-acetylglucose-2,3-diamine acyltransferase, encoded by WP_068671091.1.
- H2O + UDP-3-N-(3-hydroxytetradecanoyl)-2-N-acetylglucosediamine => Acetate + UDP-3-N-(3-hydroxytetradecanoyl)-glucose-2,3-diamine in the cytosol. UDP-3-N-2-N-acetylglucosediamine deacetylase, no gene assigned.
- (R)-3-Hydroxytetradecanoyl-[acyl-carrier protein] + UDP-3-N-(3-hydroxytetradecanoyl)-glucose-2,3-diamine => Acyl carrier protein + H+ + UDP-2,3-bis(3-hydroxytetradecanoyl)glucosediamine in the cytosol. UDP-3-N-(3-hydroxymyristoyl)glucosediamine 2-N-acyltransferase, encoded by WP_068671090.1.
- 2,3-Bis(3-hydroxytetradecanoyl)-beta-D-glucosediamine 1-phosphate + UDP-2,3-bis(3-hydroxytetradecanoyl)glucosediamine => H+ + UDP + Lipid A Disaccharide (glucosediaminyl) in the cytosol. Lipid A disaccaride synthase (glucosediaminyl), encoded by WP_068671094.1.
- ATP + Lipid A Disaccharide (glucosediaminyl) => ADP + H+ + 2,3,2'3'-Tetrakis(beta-hydroxymyristoyl)-D-glucosaminyl-1,6-beta-D-glucosediaminyl 1,4'-bisphosphate in the cytosol. Tetraacyldisaccharide 4'kinase (glucosediaminyl), encoded by WP_068671098.1.
- CMP-3-deoxy-D-manno-octulosonate + 2,3,2'3'-Tetrakis(beta-hydroxymyristoyl)-D-glucosaminyl-1,6-beta-D-glucosediaminyl 1,4'-bisphosphate => CMP + H+ + KDO-lipid IV(A) (glucosediaminyl) in the cytosol. 3-deoxy-D-manno-octulosonic acid transferase (glucosediaminyl), encoded by WP_084270992.1.
- CMP-3-deoxy-D-manno-octulosonate + KDO-lipid IV(A) (glucosediaminyl) => CMP + H+ + KDO(2)-lipid IV(A) (glucosediaminyl) in the cytosol. 3-deoxy-D-manno-octulosonic acid transferase (glucosediaminyl), encoded by WP_084270992.1.
- Dodecanoyl-ACP (n-C12:0ACP) + KDO(2)-lipid IV(A) (glucosediaminyl) => Acyl carrier protein + KDO(2)-lipid IV(A) with laurate (glucosediaminyl) in the cytosol. Endotoxin Synthesis (lauroyl transferase) (glucosediaminyl), no gene assigned.
- Myristoyl-ACP (n-C14:0ACP) + KDO(2)-lipid IV(A) with laurate (glucosediaminyl) => Acyl carrier protein + KDO(2)-lipid (A) (glucosediaminyl) in the cytosol. Endotoxin Synthesis (myristoyl transferase) (glucosediaminyl), no gene assigned.
- ADP-L-glycero-D-manno-heptose + KDO(2)-lipid (A) (glucosediaminyl) => ADP + H+ + Heptosyl-kdo2-lipidA (glucosediaminyl) in the cytosol. Heptosyltransferase I (LPS core synthesis) (glucosediaminyl), encoded by WP_068668510.1.
- ADP-L-glycero-D-manno-heptose + Heptosyl-kdo2-lipidA (glucosediaminyl) => ADP + H+ + Heptosyl-heptosyl-kdo2-lipidA (glucosediaminyl) in the cytosol. Heptosyltransferase II (LPS core synthesis) (glucosediaminyl), encoded by WP_068668580.1.
- UDPglucose + Heptosyl-heptosyl-kdo2-lipidA (glucosediaminyl) => H+ + UDP + Glucosyl-heptosyl-heptosyl-kdo2-lipidA (glucosediamine) in the cytosol. Glucosyltransferase (LPS core synthesis) (glucosediamine) (glucosyl-(1->4Hep1)-heptosyl-(1->3)-heptosyl-(1->5)-kdo2-lipidA), no gene assigned.
- ADP-L-glycero-D-manno-heptose + Glucosyl-heptosyl-heptosyl-kdo2-lipidA (glucosediamine) => ADP + H+ + Heptosyl-glucosyl-heptosyl-heptosyl-kdo2-lipidA (glucosediamine) in the cytosol. Heptosyltransferase (LPS core synthesis) (glucosediamine) (heptosyl-(1->3Hep2)-glucosyl-(1->4Hep1)-heptosyl-(1->3)-heptosyl-(1->5)-kdo2-lipidA), no gene assigned.
- ATP [cytosol] + H2O [cytosol] + Heptosyl-glucosyl-heptosyl-heptosyl-kdo2-lipidA (glucosediamine) [cytosol] => ADP [cytosol] + H+ [cytosol] + Phosphate [cytosol] + Heptosyl-glucosyl-heptosyl-heptosyl-kdo2-lipidA (glucosediamine) [periplasm]. Geobacter metallireucens modelified lipid A transport via ABC system (periplasm), encoded by WP_068668041.1.
- Undecaprenyl phosphate-4-amino-4-deoxy-L-arabinose + Heptosyl-glucosyl-heptosyl-heptosyl-kdo2-lipidA (glucosediamine) => Undecaprenyl phosphate + 4-Amino-4-deoxy-L-arabinose modified core oligosaccharide lipid A (G. metallireducens, variant 2) in the periplasm. 4-amino-4-deoxy-L-arabinotransferase (LPS lipid A modification, periplasmic face of membrane)), encoded by WP_068671424.1.
- ATP [cytosol] + H2O [cytosol] + 4-Amino-4-deoxy-L-arabinose modified core oligosaccharide lipid A (G. metallireducens, variant 2) [periplasm] => ADP [cytosol] + H+ [cytosol] + Phosphate [cytosol] + 4-Amino-4-deoxy-L-arabinose modified core oligosaccharide lipid A (G. metallireducens, variant 2) [extracellular space]. G. metallireducens core lipid A transport via ABC system (periplasm to extracellular), no gene assigned.
- Undecaprenyl phosphate [periplasm] => Undecaprenyl phosphate [cytosol]. Undecaprenyl phosphate transport (cytoplasm to periplasm), no gene assigned.
- H2O + UDP-2,3-bis(3-hydroxytetradecanoyl)glucosediamine => 2 H+ + UMP + 2,3-Bis(3-hydroxytetradecanoyl)-beta-D-glucosediamine 1-phosphate in the cytosol. UDP-N-2,N-3-di-(3-hydroxyacyl)glucosediamine pyrophosphatase, no gene assigned.
- H2O + UDP-3-O-(3-hydroxytetradecanoyl)-N-acetylglucosamine => Acetate + UDP-3-O-(3-hydroxytetradecanoyl)-D-glucosamine in the cytosol. UDP-3-O-acetylglucosamine deacetylase (EC 3.5.1.108), no gene assigned.
- (R)-3-Hydroxytetradecanoyl-[acyl-carrier protein] + UDP-3-O-(3-hydroxytetradecanoyl)-D-glucosamine => Acyl carrier protein + H+ + UDP-2,3-bis(3-hydroxytetradecanoyl)glucosamine in the cytosol. UDP-3-O-(3-hydroxymyristoyl)glucosamine acyltransferase (EC 2.3.1.191), encoded by WP_068671090.1.
- 2,3-Bis(3-hydroxytetradecanoyl)-beta-D-glucosaminyl 1-phosphate + UDP-2,3-bis(3-hydroxytetradecanoyl)glucosamine => H+ + Lipid A Disaccharide + UDP in the cytosol. Lipid A disaccaride synthase (EC 2.4.1.182), encoded by WP_068671094.1.
- ATP + Lipid A Disaccharide => ADP + H+ + 2,3,2'3'-Tetrakis(beta-hydroxymyristoyl)-D-glucosaminyl-1,6-beta-D-glucosamine 1,4'-bisphosphate in the cytosol. Tetraacyldisaccharide 4'kinase (EC 2.7.1.130), encoded by WP_068671098.1.
- H2O + UDP-2,3-bis(3-hydroxytetradecanoyl)glucosamine => 2 H+ + 2,3-Bis(3-hydroxytetradecanoyl)-beta-D-glucosaminyl 1-phosphate + UMP in the cytosol. UDP-sugar hydrolase (EC 3.6.1.54), no gene assigned.
- KDO(2)-lipid IV(A) with laurate + Myristoyl-ACP (n-C14:0ACP) => Acyl carrier protein + KDO(2)-lipid (A) in the cytosol. Endotoxin Synthesis (myristoyl transferase) (EC 2.3.1.243), no gene assigned.
- ADP-L-glycero-D-manno-heptose + KDO(2)-lipid (A) => ADP + H+ + Heptosyl-kdo2-lipidA in the cytosol. Heptosyltransferase I (LPS core synthesis) (EC 2.4), encoded by WP_068668510.1 or WP_068670635.1.
- ADP-L-glycero-D-manno-heptose + Heptosyl-kdo2-lipidA => ADP + H+ + Heptosyl-heptosyl-kdo2-lipidA in the cytosol. Heptosyltransferase II (LPS core synthesis) (EC 2), encoded by WP_068668580.1.
- Heptosyl-heptosyl-kdo2-lipidA + UDPglucose => H+ + UDP + Glucosyl-heptosyl-heptosyl-kdo2-lipidA in the cytosol. Glucosyltransferase (LPS core synthesis) (glucosyl-(1->4Hep1)-heptosyl-(1->3)-heptosyl-(1->5)-kdo2-lipidA), no gene assigned.
- ADP-L-glycero-D-manno-heptose + Glucosyl-heptosyl-heptosyl-kdo2-lipidA => ADP + H+ + Heptosyl-glucosyl-heptosyl-heptosyl-kdo2-lipidA in the cytosol. Heptosyltransferase (LPS core synthesis) (heptosyl-(1->3Hep2)-glucosyl-(1->4Hep1)-heptosyl-(1->3)-heptosyl-(1->5)-kdo2-lipidA), no gene assigned.
- ATP [cytosol] + H2O [cytosol] + Heptosyl-glucosyl-heptosyl-heptosyl-kdo2-lipidA [cytosol] => ADP [cytosol] + H+ [cytosol] + Phosphate [cytosol] + Heptosyl-glucosyl-heptosyl-heptosyl-kdo2-lipidA [periplasm]. Geobacter metallireucens modelified lipid A transport via ABC system (periplasm), encoded by WP_068668041.1.
- Undecaprenyl phosphate-4-amino-4-deoxy-L-arabinose + Heptosyl-glucosyl-heptosyl-heptosyl-kdo2-lipidA => Undecaprenyl phosphate + 4-Amino-4-deoxy-L-arabinose modified core oligosaccharide lipid A (G. metallireducens, variant 1) in the periplasm. 4-amino-4-deoxy-L-arabinotransferase (LPS lipid A modification, periplasmic face of membrane)), encoded by WP_068671424.1.
- ATP [cytosol] + H2O [cytosol] + 4-Amino-4-deoxy-L-arabinose modified core oligosaccharide lipid A (G. metallireducens, variant 1) [periplasm] => ADP [cytosol] + H+ [cytosol] + Phosphate [cytosol] + 4-Amino-4-deoxy-L-arabinose modified core oligosaccharide lipid A (G. metallireducens, variant 1) [extracellular space]. G. metallireducens core lipid A transport via ABC system (periplasm to extracellular), no gene assigned.
- ATP [cytosol] + H2O [cytosol] + KDO(2)-lipid (A) [cytosol] => ADP [cytosol] + H+ [cytosol] + Phosphate [cytosol] + KDO(2)-lipid (A) [periplasm]. Lipid A transport via ABC system (periplasm), encoded by WP_068668041.1.
- KDO(2)-lipid (A) [periplasm] => KDO(2)-lipid (A) [extracellular space]. Lipid A transport via vector (periplasm to extracellular), no gene assigned.
- Sedoheptulose 7-phosphate => D-Glycero-D-manno-heptose 7-phosphate in the cytosol. Sedoheptulose 7-phosphate isomerase (EC 5.3.1.28), encoded by WP_068670082.1.
- ATP + D-Glycero-D-manno-heptose 7-phosphate => ADP + D-Glycero-D-manno-heptose 1,7-bisphosphate + H+ in the cytosol. D-glycero-D-manno-heptose 7-phosphate kinase, encoded by WP_068671239.1 or WP_084270930.1.
- D-Glycero-D-manno-heptose 1,7-bisphosphate + H2O => D-Glycero-D-manno-heptose 1-phosphate + Phosphate in the cytosol. D-glycero-D-manno-heptose 1,7-bisphosphate phosphatase, encoded by WP_068668582.1.
- ATP + D-Glycero-D-manno-heptose 1-phosphate + H+ => ADP-D-glycero-D-manno-heptose + Diphosphate in the cytosol. D-glycero-D-manno-hepose 1-phosphate adenyltransferase (EC 2.7.7.70), encoded by WP_068671239.1 or WP_084270930.1.
- ADP-D-glycero-D-manno-heptose => ADP-L-glycero-D-manno-heptose in the cytosol. ADP-D-glycero-D-manno-heptose epimerase (EC 5.1.3.20), no gene assigned.
- NAD+ + UDP-N-acetyl-D-glucosamine <=> H+ + NADH + UDP-2-acetamido-2-deoxy-alpha-D-ribo-hexopyranos-3-ulose in the cytosol. UDP-N-acetylglucosamine 3-dehydrogenase, NAD-dependent, encoded by WP_068671093.1.
- L-Glutamate + UDP-2-acetamido-2-deoxy-alpha-D-ribo-hexopyranos-3-ulose <=> 2-Oxoglutarate + UDP-2-N-acetylglucose-2,3-diamine in the cytosol. UDP-2-acetamido-2-deoxy-alpha-D-ribo-hexopyranos-3-ulose 3-aminotransferase, encoded by WP_068671419.1.
- L-Glutamate + UDP-4-keto-pyranose <=> 2-Oxoglutarate + Uridine 5''-diphospho-{beta}-4-deoxy-4-amino-L-arabinose in the cytosol. UDP-4''-ketopentose:UDP-4-amino-4-deoxy-L-arabinose aminotransferase (EC 2.6.1.87), no gene assigned.
- NAD+ + UDP-D-glucuronate => CO2 + NADH + UDP-4-keto-pyranose in the cytosol. UDP-glucuronate C-4'' decarboxylase (EC 1.1.1.305), no gene assigned.
- Undecaprenyl phosphate-4-amino-4-deoxy-L-arabinose [cytosol] => Undecaprenyl phosphate-4-amino-4-deoxy-L-arabinose [periplasm]. Transport (cytoplasm to periplasm), no gene assigned.

Subsystem: Lipopolysaccharide Biosynthesis / Recycling